D-alanine biosynthesis in Actinomyces slackii

Class: Amino-acid biosynthesis. Proteins placed by automatic annotation (unreviewed entries).

Sub-pathway: D-alanine from L-alanine
Step 1 of 1: alanine racemase (EC 5.1.1.1). Genes: alr (NCTC11923_01085, A0A448KBZ0)
  L-alanine = D-alanine [RHEA:20249]
